# Nitrogen metabolism - Vallitalea guaymasensis
KEGG pathway vgu00910
Organism: Vallitalea guaymasensis (Prokaryotes > Bacteria > Clostridia > Vallitalea)
Derived from the reference map by orthology, which does not show that the pathway is active here.
Class: Metabolism > Energy metabolism

Reactions:
- Nitrogen => Ammonia. 16 ATP + Nitrogen + 8 Reduced ferredoxin + 8 H+ + 16 H2O <=> 16 Orthophosphate + 16 ADP + 8 Oxidized ferredoxin + 2 Ammonia + Hydrogen (R05185, EC 1.18.6.1). Catalysed by nitrogenase iron protein NifH: HYG85_03015.
- Carbamoyl phosphate => Carbamate. ATP + Carbamate <=> ADP + Carbamoyl phosphate (R01395, EC 2.7.2.2). Catalysed by carbamate kinase: arcC (HYG85_17740).
- Ammonia => L-Glutamine. ATP + L-Glutamate + Ammonia <=> ADP + Orthophosphate + L-Glutamine (R00253, EC 6.3.1.2). Catalysed by glutamine synthetase: HYG85_05080, glnA (HYG85_05090), glnA (HYG85_06750).
- L-Glutamate <=> Ammonia. L-Glutamate + NAD+ + H2O <=> 2-Oxoglutarate + Ammonia + NADH + H+ (R00243, EC 1.4.1.2). Catalysed by glutamate dehydrogenase: HYG85_14245.
- L-Glutamate <=> Ammonia. L-Glutamate + NADP+ + H2O <=> 2-Oxoglutarate + Ammonia + NADPH + H+ (R00248, EC 1.4.1.13, 1.4.1.4). Catalysed by glutamate dehydrogenase (NADP+): gdhA (HYG85_12585); glutamate synthase (NADPH) large chain: gltB (HYG85_18005); glutamate synthase (NADPH) small chain: gltA (HYG85_02320), HYG85_18000, gltA (HYG85_19485).
- L-Glutamine => L-Glutamate. 2 L-Glutamate + NADP+ <=> L-Glutamine + 2-Oxoglutarate + NADPH + H+ (R00114, EC 1.4.1.13). Catalysed by glutamate synthase (NADPH) large chain: gltB; glutamate synthase (NADPH) small chain: gltA, HYG85_18000.
- CO2 => HCO3-. HCO3- + H+ <=> CO2 + H2O (R10092, EC 4.2.1.1). Catalysed by carbonic anhydrase: HYG85_00830.
- Hydroxylamine => Ammonia. Ammonia + NAD+ + H2O <=> Hydroxylamine + NADH + H+ (R00143, EC 1.7.99.1). Catalysed by hydroxylamine reductase: hcp (HYG85_07120), hcp (HYG85_17970).
- 2-Nitropropane => Nitrite. Ethylnitronate + Oxygen + Reduced FMN <=> Acetaldehyde + Nitrite + FMN + H2O (R00025, EC 1.13.12.16). Catalysed by nitronate monooxygenase: HYG85_20970.
